TYW1: predicted functional interactions
Reactome functional interaction network. Organism: Homo sapiens.

TYW1 has a predicted functional interaction (classifier score) with METTL1 (0.89), POP7 (0.89).